One subsystem of EMBL GEMs Sharpea azabuensis DSM 18934, a genome-scale metabolic model of Sharpea azabuensis DSM 18934: 7 reactions and 4 genes.
The model file names no subsystems; reactions are grouped by the subsystem or pathway that their identifiers have in BiGG, VMH, KEGG or MetaCyc, so a group may be only a fragment of its pathway.

1. Arabinose reductase, EC 1.1.1.2, 1.1.1.21
   L-Arabinose + H+ + Nicotinamide adenine dinucleotide phosphate - reduced ⇌ Nicotinamide adenine dinucleotide phosphate + L Arabinitol  (cytosol)
   Genes: T529_RS0108360 [WP_033163163_1]

2. Beta glucosidase  cellobiose, EC 3.2.1.21, 3.2.1.74
   H2O + Cellobiose → 2 D-Glucose  (extracellular space)
   Genes: T529_RS0110605 [WP_033163587_1]

3. Beta glucosidase  methyl alpha D glucoside, EC 3.2.1.21
   H2O + Alpha Methyl D glucoside → D-Glucose + Methanol  (extracellular space)
   Genes: T529_RS0110605 [WP_033163587_1]

4. Beta glucosidase, EC 3.2.1.21
   H2O + Beta Methylglucoside → D-Glucose + Methanol  (extracellular space)
   Genes: T529_RS0110605 [WP_033163587_1]

5. Methyl cis aconitase
   2-Methylcitrate ⇌ Methylisocitrate  (cytosol)

6. Maltodextrin glucosidase  dextrin
   2 H2O + Dextrin → 2 D-Glucose  (cytosol)
   Genes: T529_RS0100630 [WP_033161674_1]

7. Salicin 6 phosphate glucohydrolase, EC 3.2.1.86
   H2O + Salicin 6-phosphate → D-Glucose 6-phosphate + 2 Hydroxymethyl phenol  (cytosol)
   Genes: T529_RS0103825 [WP_033162294_1]

Subsystem: Carbohydrates and related molecules